Organism: Salinisphaera hydrothermalis C41B8. Proteins placed by automatic annotation (unreviewed entries).

Sub-pathway: acetyl-CoA from acetate
Step 1 of 2: acetate kinase (EC 2.7.2.1). Genes: ackA (C41B8_15550, A0A084IHX1)
  acetate + ATP = acetyl phosphate + ADP [RHEA:11352]

Pathway: acetyl-CoA biosynthesis (metabolic intermediate biosynthesis) in Salinisphaera hydrothermalis C41B8.
